Organism: Bombilactobacillus apium. Proteins placed by automatic annotation (unreviewed entries).

Sub-pathway: (S)-3-hydroxy-3-methylglutaryl-CoA from (R)-mevalonate
Step 1 of 1: hydroxymethylglutaryl-CoA reductase (EC 1.1.1.88). Genes: HU830_06260 (A0A850R7D7)
  (R)-mevalonate + 2 NAD(+) + CoA = (3S)-3-hydroxy-3-methylglutaryl-CoA + 2 NADH + 2 H(+) [RHEA:14833]

Pathway: (R)-mevalonate degradation (metabolic intermediate metabolism) in Bombilactobacillus apium.
